PROZ: predicted functional interactions
Reactome functional interaction network. Organism: Homo sapiens.

- PROZ has a predicted functional interaction (classifier score) with SERPINA10 (0.88).